Pyrimidine synthesis in Methyloversatilis universalis EHg5
Subsystem of AGORA2 Methyloversatilis universalis EHg5, a genome-scale metabolic model of Methyloversatilis universalis EHg5, version 2.01. It holds 9 reactions and 18 genes.
Reactions are grouped by the subsystem they have in other AGORA2 strains.

reaction | equation | compartment | EC | gene rule | PMID
Carbamoyl-Phosphate Synthase (Glutamine-Hydrolysing) | 2 ATP + L-glutamine + H2O + Bicarbonate -> 2 ADP + Carbamoyl phosphate + L-glutamate + 2 H+ + phosphate | cytoplasm | 6.3.5.5 | 999628.3.1203_4.peg or 999628.3.1204_1.peg | -
aspartate carbamoyltransferase | L-aspartate + Carbamoyl phosphate -> N-Carbamoyl-L-aspartate + H+ + phosphate | cytoplasm | 2.1.3.2 | 999628.3.128_5.peg | -
Dihydroorotase | (S)-dihydroorotate + H2O <-> N-Carbamoyl-L-aspartate + H+ | cytoplasm | 3.5.2.3 | 999628.3.919_6.peg | -
CTP Synthase (Glutamine) | ATP + L-glutamine + H2O + UTP -> ADP + CTP + L-glutamate + 2 H+ + phosphate | cytoplasm | 6.3.4.2 | 999628.3.1345_19.peg | -
dihydoorotic acid dehydrogenase (quinone8) | (S)-dihydroorotate + Ubiquinone-8 -> Orotate + Ubiquinol-8 | cytoplasm | 1.3.5.2 | 999628.3.1977_7.peg | -
Orotidine-5-phosphate pyrophosphate phosphoribosyltransferase | Orotate + 5-Phospho-alpha-D-ribose 1-diphosphate -> Orotidine 5-phosphate + Diphosphate | cytoplasm | 2.4.2.10 | 999628.3.105_13.peg | -
Orotidine-5-Phosphate Decarboxylase | H+ + Orotidine 5-phosphate -> CO2 + UMP | cytoplasm | 4.1.1.23 | 999628.3.2783_14.peg | -
dihydroorotic acid (menaquinone-8) | (S)-dihydroorotate + Menaquinone 8 -> Menaquinol 8 + Orotate | cytoplasm | 1.3.5.2 | 999628.3.1977_7.peg | -
yUMP synthetase | alpha-D-Ribose 5-phosphate + uracil <-> H2O + Pseudouridine 5-phosphate | cytoplasm | 4.2.1.70 | (METUNV2_RS19010 and (METUNV2_RS0113530 or METUNV2_RS19050)) or (METUNV2_RS0107230 and METUNV2_RS0101645 and (METUNV2_RS19170 or WP_018229787.1) and METUNV2_RS0108335 and unknown gene and (WP_018228725.1 or METUNV2_RS0106735)) | -